L-proline biosynthesis in Dyadobacter psychrophilus

Class: Amino-acid biosynthesis. Proteins placed by automatic annotation (unreviewed entries).

Sub-pathway: L-glutamate 5-semialdehyde from L-glutamate
Step 2 of 2: glutamate-5-semialdehyde dehydrogenase (EC 1.2.1.41). Genes: proA (SAMN05660293_04459, A0A1T5GWP0)
  L-glutamate 5-semialdehyde + phosphate + NADP(+) = L-glutamyl 5-phosphate + NADPH + H(+) [RHEA:19541]

Sub-pathway: L-proline from L-glutamate 5-semialdehyde
Step 1 of 1: pyrroline-5-carboxylate reductase (EC 1.5.1.2). Genes: proC (SAMN05660293_04202, A0A1T5GP53)
  L-proline + NAD(+) = (S)-1-pyrroline-5-carboxylate + NADH + 2 H(+) [RHEA:14105]
  L-proline + NADP(+) = (S)-1-pyrroline-5-carboxylate + NADPH + 2 H(+) [RHEA:14109]

Not placed at a step:
Other members. Genes: SAMN05660293_04070 (A0A1T5GL14)
